Organism: Carpinus fangiana
Source: MapMan bin assignment (PLAZA 5.0)

Genes assigned to this bin (1):
- Cfa021666

MapMan bin: Protein modification > methylation > protein-S-isoprenylcysteine O-carboxy-methyltransferase
Identifier: 18.10.4
Parent bin: Protein modification > methylation
